A KEGG organism pathway
Organism: Penicillium oxalicum (Eukaryotes > Fungi > Ascomycetes > Eurotiomycetes)
Genes are placed on KEGG's reference pathway by orthology. The organism may not use every step.
Only part of this genome's gene assignments is listed here.

Interactions and regulation (reference wiring, genes placed by orthology)
* Key: -> activation, -| inhibition, => induced expression, =| repressed expression, --- binding, -+- dissociation, ..> indirect effect, -/- lost interaction, ... state change.
* POX_c04704 [CDC42] -> POX_f07523 [WASL]
* POX_f07523 [WASL] -> POX_c03640 [ACTR2] group (POX_c03640 [ACTR2], POX_d05262 [ACTR3], POX_b02793 [ARPC5], POX_f07513 [ARPC4], POX_a00033 [ARPC3], POX_e06531 [ARPC1A_B], POX_b03331 [ARPC2])

Genes
* POX_g09037: Ras-related C3 botulinum toxin substrate 1 [K04392]
* POX_c04704: Cell division control protein [K04393]
* POX_e06613: GTP-binding protein rhoA [K04513]
* POX_b02296: putative clathrin heavy chain [K04646]
* POX_b02793: hypothetical protein [K05754]
* POX_f07513: Actin-related protein 2/3 complex subunit 4 [K05755]
* POX_a00033: Actin-related protein [K05756]
* POX_e06531: Actin-related protein 2/3 complex subunit 1 [K05757]
* POX_b03331: Actin-related protein 2/3 complex subunit 2 [K05758]
* POX_c03640: Actin-related protein 2 [K17260]
* POX_d05262: Actin-related protein 3 [K18584]
* POX_f07523: hypothetical protein [K23612]

Name of this pathway: Bacterial invasion of epithelial cells - Penicillium oxalicum
KEGG pathway pou05100
Class: Human Diseases > Infectious disease: bacterial

Many pathogenic bacteria can invade phagocytic and non-phagocytic cells and colonize them intracellularly, then become disseminated to other cells. Invasive bacteria induce their own uptake by non-phagocytic host cells (e.g. epithelial cells) using two mechanisms referred to as zipper model and trigger model. Listeria, Staphylococcus, Streptococcus, and Yersinia are examples of bacteria that enter using the zipper model. These bacteria express proteins on their surfaces that interact with cellular receptors, initiating signalling cascades that result in close apposition of the cellular membrane around the entering bacteria. Shigella and Salmonella are the examples of bacteria entering cells using the trigger model. These bacteria use type III secretion systems to inject protein effectors that interact with the actin cytoskeleton.
